# alpha-Linolenic acid metabolism - Undibacterium sp. KW1
KEGG pathway und00592
Organism: Undibacterium sp. KW1 (Prokaryotes > Bacteria > Betaproteobacteria > Undibacterium)
Projected from a reference pathway through KEGG orthologs, so not all of it need apply to this organism.
Class: Metabolism > Lipid metabolism

Reactions:
3-Oxo-OPC8-CoA => OPC6-CoA. OPC6-CoA + Acetyl-CoA <=> CoA + 3-Oxo-OPC8-CoA (R07891, EC 2.3.1.16). Catalysed by acetyl-CoA acyltransferase: UNDKW_0743.
3-Oxo-OPC6-CoA => OPC4-CoA. OPC4-CoA + Acetyl-CoA <=> CoA + 3-Oxo-OPC6-CoA (R07895, EC 2.3.1.16). Catalysed by acetyl-CoA acyltransferase: UNDKW_0743.
3-Oxo-OPC4-CoA => (+)-7-Isojasmonic acid CoA. (+)-7-Isojasmonic acid CoA + Acetyl-CoA <=> CoA + 3-Oxo-OPC4-CoA (R07899, EC 2.3.1.16). Catalysed by acetyl-CoA acyltransferase: UNDKW_0743.

Compounds on the reference map, across all species:
Phosphatidylcholine; (9S,13S,15Z)-12-Oxophyto-10,15-dienoate; (9Z,15Z)-(13S)-12,13-Epoxyoctadeca-9,11,15-trienoic acid; (9S,13S,15Z)-12-Oxo-10,11-dihydrophyto-15-enoate; 13(S)-HPOT; (9Z,12Z,15Z)-Octadecatrienoic acid; (-)-Jasmonic acid; 3-Hexenol; Methyl jasmonate; Stearidonic acid; Traumatic acid; Traumatin; 3-Hexenal; 12-Oxo-9(Z)-dodecenoic acid; 13(S)-HOT; (+)-7-Isojasmonic acid; (+)-7-Isomethyljasmonate; Etherolenic acid; Colnelenic acid; 9(S)-HPOT; 9-Oxononanoic acid; 3,6-Nonadienal; 9,10-EOT; 10-OPDA; 9(S)-HOT; OPC8-CoA; trans-2-Enoyl-OPC8-CoA; 3-Oxo-OPC8-CoA; OPC6-CoA; trans-2-Enoyl-OPC6-CoA; 3-Oxo-OPC6-CoA; OPC4-CoA; trans-2-Enoyl-OPC4-CoA; 3-Oxo-OPC4-CoA; (+)-7-Isojasmonic acid CoA; 2(R)-HPOT; 2(R)-HOT; Heptadecatrienal; Norlinolenic acid; Volicitin; 17-Hydroxylinolenic acid; (3Z)-Hex-3-en-1-yl acetate; 9-Hydroxy-12-oxo-10(E),15(Z)-octadecadienoic acid; 9-Hydroxy-12-oxo-15(Z)-octadecenoic acid
